Organism: Gordonia iterans. Proteins placed by automatic annotation (unreviewed entries).

Sub-pathway: pyridoxal 5'-phosphate from pyridoxine 5'-phosphate
Step 1 of 1: pyridoxal 5'-phosphate synthase (EC 1.4.3.5). Genes: pdxH (C6V83_04795, A0A2S0KK52)
  pyridoxine 5'-phosphate + O2 = pyridoxal 5'-phosphate + H2O2 [RHEA:15149]
  pyridoxamine 5'-phosphate + O2 + H2O = pyridoxal 5'-phosphate + H2O2 + NH4(+) [RHEA:15817]

Pathway: pyridoxal 5'-phosphate salvage (cofactor metabolism) in Gordonia iterans.
